FMN biosynthesis in Kinneretia aquatilis

Class: Cofactor biosynthesis. Proteins placed by automatic annotation (unreviewed entries).

Sub-pathway: FMN from riboflavin (ATP route)
Step 1 of 1: riboflavin kinase (EC 2.7.1.26); FAD synthase (EC 2.7.7.2). Genes: C1O66_22140 (A0A2N8KSF6)
  riboflavin + ATP = FMN + ADP + H(+) [RHEA:14357]
  FMN + ATP + H(+) = FAD + diphosphate [RHEA:17237]
